Glycine and Serine Metabolism in Oscillatoriales cyanobacterium JSC 12
Subsystem of EMBL GEMs Oscillatoriales cyanobacterium JSC 12, a genome-scale metabolic model of Oscillatoriales cyanobacterium JSC 12. It holds 6 reactions and 5 genes.
The model file names no subsystems; reactions are grouped by the subsystem or pathway that their identifiers have in BiGG, VMH, KEGG or MetaCyc, so a group may be only a fragment of its pathway.

reaction | equation | compartment | EC | gene rule | PMID
Alanine glyoxylate aminotransferase  irreversible | L-Alanine + Glyoxylate <=> Glycine + Pyruvate | cytosol | 2.6.1.44 | WP_009556126.1 | -
Glycine hydroxymethyltransferase, reversible | L-Serine + 5,6,7,8-Tetrahydrofolate <=> Glycine + H2O + 5,10-Methylenetetrahydrofolate | cytosol | 2.1.2.1 | WP_009767828.1 | -
Glycine C-acetyltransferase | Acetyl-CoA + Glycine <=> L-2-Amino-3-oxobutanoate + CoA | cytosol | 2.3.1.37 | WP_009768357.1 | -
Phosphoglycerate dehydrogenase | 3-Phospho-D-glycerate + NAD+ => 3-Phosphohydroxypyruvate + H+ + NADH | cytosol | 1.1.1.95 | WP_009554158.1 | -
Phosphoserine transaminase | 3-Phosphohydroxypyruvate + L-Glutamate => 2-Oxoglutarate + O-Phospho-L-serine | cytosol | 2.6.1.52 | - | -
L-serine deaminase | L-Serine => Ammonium + Pyruvate | cytosol | 4.3.1.19 | WP_009557071.1 | -

Genes: WP_009556126.1, WP_009767828.1, WP_009768357.1, WP_009554158.1, WP_009557071.1